# Histidine metabolism - Thermoplasma acidophilum
KEGG pathway tac00340
Organism: Thermoplasma acidophilum (Prokaryotes > Archaea > Thermoplasmatota > Thermoplasma)
Projected from a reference pathway through KEGG orthologs, so not all of it need apply to this organism.
Class: Metabolism > Amino acid metabolism

[Histidine degradation, histidine => N-formiminoglutamate => glutamate (module M00045, complete in this genome)]
Step 1: L-Histidine => Urocanate. L-Histidine <=> Urocanate + Ammonia (R01168, EC 4.3.1.3). Catalysed by histidine ammonia-lyase: Ta0242.
Step 2: Urocanate => 4-Imidazolone-5-propanoate. 4-Imidazolone-5-propanoate <=> Urocanate + H2O (R02914, EC 4.2.1.49). Catalysed by urocanate hydratase: Ta0239.
Step 3: 4-Imidazolone-5-propanoate => N-Formimino-L-glutamate. 4-Imidazolone-5-propanoate + H2O <=> N-Formimino-L-glutamate (R02288, EC 3.5.2.7). Catalysed by imidazolonepropionase: Ta0238.
Step 4: N-Formimino-L-glutamate => N-Formyl-L-glutamate. Reaction R02286. No gene is listed for this step.
Step 5: N-Formyl-L-glutamate => L-Glutamate. Reaction R00525. No gene is listed for this step.
- Alternative to steps 4-5: N-Formimino-L-glutamate <=> L-Glutamate. 5-Formiminotetrahydrofolate + L-Glutamate <=> Tetrahydrofolate + N-Formimino-L-glutamate (R02287, EC 2.1.2.5). Catalysed by glutamate formiminotransferase / 5-formyltetrahydrofolate cyclo-ligase: Ta1476.

[Modules complete in this genome]
- Histidine degradation, histidine => N-formiminoglutamate => glutamate (M00045)
